A KEGG organism pathway
Organism: Rhodoluna lacicola (Prokaryotes > Bacteria > Actinomycetota > Rhodoluna)
Projected from a reference pathway through KEGG orthologs, so not all of it need apply to this organism.

## Reactions
  Malonyl-[acp] methyl ester => 3-Ketoglutaryl-[acp] methyl ester. Malonyl-[acp] methyl ester + Malonyl-[acyl-carrier protein] <=> 3-Ketoglutaryl-[acp] methyl ester + CO2 + Acyl-carrier protein (R10115, EC 2.3.1.179). Catalysed by 3-oxoacyl-[acyl-carrier-protein] synthase II: Rhola_00006480.
  3-Ketoglutaryl-[acp] methyl ester => 3-Hydroxyglutaryl-[acp] methyl ester. 3-Ketoglutaryl-[acp] methyl ester + NADPH + H+ <=> 3-Hydroxyglutaryl-[acp] methyl ester + NADP+ (R10116, EC 1.1.1.100). Catalysed by 3-oxoacyl-[acyl-carrier protein] reductase: Rhola_00008000.
  Glutaryl-[acp] methyl ester => 3-Ketopimeloyl-[acp] methyl ester. Glutaryl-[acp] methyl ester + Malonyl-[acyl-carrier protein] <=> 3-Ketopimeloyl-[acp] methyl ester + CO2 + Acyl-carrier protein (R10119, EC 2.3.1.179). Catalysed by 3-oxoacyl-[acyl-carrier-protein] synthase II: Rhola_00006480.
  3-Ketopimeloyl-[acp] methyl ester => 3-Hydroxypimeloyl-[acp] methyl ester. 3-Ketopimeloyl-[acp] methyl ester + NADPH + H+ <=> 3-Hydroxypimeloyl-[acp] methyl ester + NADP+ (R10120, EC 1.1.1.100). Catalysed by 3-oxoacyl-[acyl-carrier protein] reductase: Rhola_00008000.
  Biotin => Biotinyl-5'-AMP. ATP + Biotin <=> Diphosphate + Biotinyl-5'-AMP (R01074, EC 6.3.4.15). Catalysed by BirA family transcriptional regulator, biotin operon repressor / biotin---[acetyl-CoA-carboxylase] ligase: Rhola_00011310.
  Biotinyl-5'-AMP => Holo-[carboxylase]. Biotinyl-5'-AMP + Apo-[carboxylase] <=> AMP + Holo-[carboxylase] (R05145, EC 6.3.4.15). Catalysed by BirA family transcriptional regulator, biotin operon repressor / biotin---[acetyl-CoA-carboxylase] ligase: Rhola_00011310.

The pathway described above: Biotin metabolism - Rhodoluna lacicola
KEGG pathway rla00780
Class: Metabolism > Metabolism of cofactors and vitamins

Biotin (vitamin H or vitamin B7) is the essential cofactor of biotin-dependent carboxylases, such as pyruvate carboxylase and acetyl-CoA carboxylase. Mammals cannot synthesize biotin, while in bacteria, fungi, and plants it is synthesized from pimelate thioester through different pathways. In E. coli and many organisms, pimelate thioester is derived from malonyl-ACP. The pathway starts with the methylation to malonyl-ACP methyl ester, followed by the fatty acid chain elongation cycle to form pimeloyl-ACP methyl ester, which is then demethylated to form pimeloyl-ACP. Pimeloyl-ACP is converted to biotin through the final four steps in the biotin bicyclic ring assembly, which are conserved among biotin-producing organisms. In B. subtilis, biotin is derived from pimeloyl-ACP formed by oxidative cleavage of long-chain acyl-ACPs. Some bacteria synthesize biotin from pimeloyl-CoA derived from pimelate. Biotin is covalently attached to biotin-dependent carboxylase by biotin protein ligase, also known as holocarboxylase synthase in mammals, to form an active holocarboxylase. After degradation of the biotinylated carboxylase into biocytin, it is further degraded by biotinidase to release free biotin, which is recycled in holocarboxylase synthesis. Biotin is catabolized by beta-oxidation of the valeric acid side chain or oxidation of sulfur in the heterocyclic ring.
